L-leucine biosynthesis in Salix brachista

Class: Amino-acid biosynthesis. Proteins placed by automatic annotation (unreviewed entries).

Sub-pathway: L-leucine from 3-methyl-2-oxobutanoate
Step 1 of 4: 2-isopropylmalate synthase (EC 2.3.3.13). Genes: DKX38_007469 (A0A5N5MN16)
  3-methyl-2-oxobutanoate + acetyl-CoA + H2O = (2S)-2-isopropylmalate + CoA + H(+) [RHEA:21524]
Step 3 of 4: 3-isopropylmalate dehydrogenase (EC 1.1.1.85). Genes: DKX38_001502 (A0A5N5P4W9)
  (2R,3S)-3-isopropylmalate + NAD(+) = 4-methyl-2-oxopentanoate + CO2 + NADH [RHEA:32271]

Not placed at a step:
Other members. Genes: DKX38_015238 (A0A5N5L4N3), DKX38_013263 (A0A5N5LSG2)
